MapMan bin: Protein modification > phosphorylation > TKL protein kinase superfamily > protein kinase (LRR-IV)
Species: Fragaria vesca
Database: MapMan bin assignment (PLAZA 5.0)
Identifier: 18.4.1.4
Parent bin: Protein modification > phosphorylation > TKL protein kinase superfamily

Genes assigned to this bin (3):
- FvH4_7g11610
- FvH4_5g00660
- FvH4_7g28070
